# CAMK1G
Organism: Homo sapiens

Predicted complexes listed under this subunit:
ZBTB44, CAMK1G [hu.MAP3]
ZBTB44, CAMK1G, KLHL21 [hu.MAP2]
TREML2, CAMK1D, CAMK1G [hu.MAP3]